Citrate cycle (TCA cycle) - Stenotrophomonas rhizophila
KEGG pathway srh00020
Organism: Stenotrophomonas rhizophila (Prokaryotes > Bacteria > other Gammaproteobacteria > Stenotrophomonas)
Derived from the reference map by orthology, which does not show that the pathway is active here.
Class: Metabolism > Carbohydrate metabolism

Citrate cycle (TCA cycle, Krebs cycle) (module M00009, complete in this genome)
Step 1: Acetyl-CoA + Oxaloacetate <=> Citrate. Citrate + CoA <=> Acetyl-CoA + H2O + Oxaloacetate (R00351, EC 2.3.3.1, 2.3.3.5). Catalysed by citrate synthase: BAY15_3007; 2-methylcitrate synthase: BAY15_2783.
Step 2: Citrate <=> Isocitrate. Citrate <=> cis-Aconitate + H2O (R01325, EC 4.2.1.3). Catalysed by aconitate hydratase 2 / 2-methylisocitrate dehydratase: BAY15_1807; aconitate hydratase A / 2-methylisocitrate dehydratase: BAY15_1804. Then: Isocitrate <=> cis-Aconitate + H2O (R01900, EC 4.2.1.3). Catalysed by aconitate hydratase 2 / 2-methylisocitrate dehydratase: BAY15_1807; aconitate hydratase A / 2-methylisocitrate dehydratase: BAY15_1804. Alternatively: Citrate <=> Isocitrate (R01324, EC 4.2.1.3). Catalysed by aconitate hydratase 2 / 2-methylisocitrate dehydratase: BAY15_1807; aconitate hydratase A / 2-methylisocitrate dehydratase: BAY15_1804.
Step 3: Isocitrate => 2-Oxoglutarate. Isocitrate + NADP+ <=> Oxalosuccinate + NADPH + H+ (R01899, EC 1.1.1.42). Catalysed by isocitrate dehydrogenase: BAY15_3430. Then: Oxalosuccinate <=> 2-Oxoglutarate + CO2 (R00268, EC 1.1.1.42). Catalysed by isocitrate dehydrogenase: BAY15_3430. Alternatively: Isocitrate + NADP+ <=> 2-Oxoglutarate + CO2 + NADPH + H+ (R00267, EC 1.1.1.42). Catalysed by isocitrate dehydrogenase: BAY15_3430. Alternatively: Isocitrate + NAD+ <=> 2-Oxoglutarate + CO2 + NADH + H+ (R00709, EC 1.1.1.41). Catalysed by isocitrate dehydrogenase (NAD+): BAY15_0997.
Step 4: 2-Oxoglutarate + Enzyme N6-(lipoyl)lysine => [Dihydrolipoyllysine-residue succinyltransferase] S-succinyldihydrolipoyllysine. 2-Oxoglutarate + Thiamin diphosphate <=> 3-Carboxy-1-hydroxypropyl-ThPP + CO2 (R00621, EC 1.2.4.2). Catalysed by 2-oxoglutarate dehydrogenase E1 component: BAY15_2378. Then: 3-Carboxy-1-hydroxypropyl-ThPP + Enzyme N6-(lipoyl)lysine <=> [Dihydrolipoyllysine-residue succinyltransferase] S-succinyldihydrolipoyllysine + Thiamin diphosphate (R03316, EC 1.2.4.2). Catalysed by 2-oxoglutarate dehydrogenase E1 component: BAY15_2378. Alternatively: 2-Oxoglutarate + Enzyme N6-(lipoyl)lysine <=> [Dihydrolipoyllysine-residue succinyltransferase] S-succinyldihydrolipoyllysine + CO2 (R01700, EC 1.2.4.2). Catalysed by 2-oxoglutarate dehydrogenase E1 component: BAY15_2378.
Step 5: [Dihydrolipoyllysine-residue succinyltransferase] S-succinyldihydrolipoyllysine <=> Succinyl-CoA + Enzyme N6-(dihydrolipoyl)lysine. Succinyl-CoA + Enzyme N6-(dihydrolipoyl)lysine <=> CoA + [Dihydrolipoyllysine-residue succinyltransferase] S-succinyldihydrolipoyllysine (R02570, EC 2.3.1.61). Catalysed by 2-oxoglutarate dehydrogenase E2 component (dihydrolipoamide succinyltransferase): BAY15_2379.
Step 6: Enzyme N6-(dihydrolipoyl)lysine <=> Enzyme N6-(lipoyl)lysine. Enzyme N6-(dihydrolipoyl)lysine + NAD+ <=> Enzyme N6-(lipoyl)lysine + NADH + H+ (R07618, EC 1.8.1.4). Catalysed by dihydrolipoyl dehydrogenase: BAY15_2380, BAY15_3267.
Step 7: Succinyl-CoA <=> Succinate. ATP + Succinate + CoA <=> ADP + Orthophosphate + Succinyl-CoA (R00405, EC 6.2.1.5). Catalysed by succinyl-CoA synthetase alpha subunit: BAY15_2915; succinyl-CoA synthetase beta subunit: BAY15_2916. Alternatively: Succinyl-CoA + Acetate <=> Acetyl-CoA + Succinate (R10343, EC 2.8.3.18). Catalysed by succinyl-CoA:acetate CoA-transferase: BAY15_0563.
Step 8: Succinate <=> Fumarate. Quinone + Succinate <=> Hydroquinone + Fumarate (R02164, EC 1.3.5.1). Catalysed by succinate dehydrogenase flavoprotein subunit: BAY15_1600; succinate dehydrogenase iron-sulfur subunit: BAY15_1601; succinate dehydrogenase cytochrome b subunit: BAY15_1598; succinate dehydrogenase membrane anchor subunit: BAY15_1599.
Step 9: Fumarate <=> (S)-Malate. (S)-Malate <=> Fumarate + H2O (R01082, EC 4.2.1.2). Catalysed by fumarate hydratase, class I: BAY15_2397; fumarate hydratase, class II: BAY15_2373.
Step 10: (S)-Malate => Oxaloacetate. (S)-Malate + NAD+ <=> Oxaloacetate + NADH + H+ (R00342, EC 1.1.1.37). Catalysed by malate dehydrogenase: BAY15_0959. Alternatively: (S)-Malate + Quinone <=> Oxaloacetate + Hydroquinone (R00361, EC 1.1.5.4). Catalysed by malate dehydrogenase (quinone): BAY15_1223.

Pyruvate oxidation, pyruvate => acetyl-CoA (module M00307, complete in this genome)
Step 1: Pyruvate + Thiamin diphosphate => 2-(alpha-Hydroxyethyl)thiamine diphosphate. Pyruvate + Thiamin diphosphate <=> 2-(alpha-Hydroxyethyl)thiamine diphosphate + CO2 (R00014, EC 1.2.4.1). Catalysed by pyruvate dehydrogenase E1 component: BAY15_0577.
Step 2: 2-(alpha-Hydroxyethyl)thiamine diphosphate + Enzyme N6-(lipoyl)lysine <=> [Dihydrolipoyllysine-residue acetyltransferase] S-acetyldihydrolipoyllysine + Thiamin diphosphate (R03270, EC 1.2.4.1). Catalysed by pyruvate dehydrogenase E1 component: BAY15_0577.
Step 3: [Dihydrolipoyllysine-residue acetyltransferase] S-acetyldihydrolipoyllysine <=> Acetyl-CoA + Enzyme N6-(dihydrolipoyl)lysine. Acetyl-CoA + Enzyme N6-(dihydrolipoyl)lysine <=> CoA + [Dihydrolipoyllysine-residue acetyltransferase] S-acetyldihydrolipoyllysine (R02569, EC 2.3.1.12). Catalysed by pyruvate dehydrogenase E2 component (dihydrolipoyllysine-residue acetyltransferase): BAY15_3269.
  Alternative to steps 1-3: Pyruvate => Acetyl-CoA. Pyruvate + CoA + NAD+ <=> Acetyl-CoA + CO2 + NADH + H+ (R00209, EC 1.2.1.104). Catalysed by pyruvate dehydrogenase E1 component: BAY15_0577; dihydrolipoyl dehydrogenase: BAY15_2380, BAY15_3267; pyruvate dehydrogenase E2 component (dihydrolipoyllysine-residue acetyltransferase): BAY15_3269.
Step 4: Enzyme N6-(dihydrolipoyl)lysine <=> Enzyme N6-(lipoyl)lysine. Reaction R07618 (BAY15_2380, BAY15_3267), as in step 6 of module M00009.

Modules complete in this genome
  Citrate cycle, first carbon oxidation, oxaloacetate => 2-oxoglutarate (M00010)
  Citrate cycle, second carbon oxidation, 2-oxoglutarate => oxaloacetate (M00011)
  Citrate cycle (TCA cycle, Krebs cycle) (M00009)
  Pyruvate oxidation, pyruvate => acetyl-CoA (M00307)
  Methylcitrate cycle (M00982)
